Target: Slc25a25
Organism: Mus musculus (translated from human by orthology)
Identifier: A2ASZ8
Protein name: Mitochondrial adenyl nucleotide antiporter SLC25A25

Regulation collected from pathway and interaction resources:
1. Ar (Androgen receptor) regulates transcription of Slc25a25 [HTRIdb; PMID 20610535]
2. Foxp3 (Forkhead box protein P3) regulates transcription of Slc25a25 [HTRIdb; PMID 20554955]